Purine biosynthesis in Liquorilactobacillus mali LM596

Genome GCF_009184705.1 (Bacilli); 16 of 20 orthologous groups present.

- PurF, Glutamine phosphoribosylpyrophosphate amidotransferase (COG0034; EC 2.4.2.14): LM596_RS03740 (WP_003688324.1, 485 aa)
  5-phospho-beta-D-ribosylamine + L-glutamate + diphosphate = 5-phospho-alpha-D-ribose 1-diphosphate + L-glutamine + H2O
- PurD, Phosphoribosylamine-glycine ligase (COG0151; EC 6.3.4.13): LM596_RS03760 (WP_003688316.1, 418 aa)
  5-phospho-beta-D-ribosylamine + glycine + ATP = N(1)-(5-phospho-beta-D-ribosyl)glycinamide + ADP + phosphate + H(+)
- PurN, Folate-dependent phosphoribosylglycinamide formyltransferase (COG0299; EC 2.1.2.2): LM596_RS03750 (WP_003688320.1, 193 aa)
  N(1)-(5-phospho-beta-D-ribosyl)glycinamide + (6R)-10-formyltetrahydrofolate = N(2)-formyl-N(1)-(5-phospho-beta-D-ribosyl)glycinamide + (6S)-5,6,7,8-tetrahydrofolate + H(+)
- PurL1, Phosphoribosylformylglycinamidine (FGAM) synthase, synthetase domain (COG0046; EC 6.3.5.3): LM596_RS03735 (WP_003688326.1, 739 aa)
  N(2)-formyl-N(1)-(5-phospho-beta-D-ribosyl)glycinamide + L-glutamine + ATP + H2O = 2-formamido-N(1)-(5-O-phospho-beta-D-ribosyl)acetamidine + L-glutamate + ADP + phosphate + H(+)
- PurL2, Phosphoribosylformylglycinamidine (FGAM) synthase, glutamine amidotransferase domain (COG0047; EC 6.3.5.3): LM596_RS03730 (WP_003688330.1, 229 aa)
  N(2)-formyl-N(1)-(5-phospho-beta-D-ribosyl)glycinamide + L-glutamine + ATP + H2O = 2-formamido-N(1)-(5-O-phospho-beta-D-ribosyl)acetamidine + L-glutamate + ADP + phosphate + H(+)
- PurS, Phosphoribosylformylglycinamidine (FGAM) synthase, PurS subunit (COG1828; EC 6.3.5.3): LM596_RS03725 (WP_003688332.1, 82 aa)
  N(2)-formyl-N(1)-(5-phospho-beta-D-ribosyl)glycinamide + L-glutamine + ATP + H2O = 2-formamido-N(1)-(5-O-phospho-beta-D-ribosyl)acetamidine + L-glutamate + ADP + phosphate + H(+)
- PurM, Phosphoribosylaminoimidazole (AIR) synthetase (COG0150; EC 6.3.3.1): LM596_RS03745 (WP_003688322.1, 345 aa)
  2-formamido-N(1)-(5-O-phospho-beta-D-ribosyl)acetamidine + ATP = 5-amino-1-(5-phospho-beta-D-ribosyl)imidazole + ADP + phosphate + H(+)
- PurK, Phosphoribosylaminoimidazole carboxylase (NCAIR synthetase) (COG0026; EC 6.3.4.18): LM596_RS02060 (WP_050901472.1, 392 aa), LM596_RS03710 (WP_010077682.1, 373 aa)
  5-amino-1-(5-phospho-beta-D-ribosyl)imidazole + hydrogencarbonate + ATP = 5-carboxyamino-1-(5-phospho-D-ribosyl)imidazole + ADP + phosphate + 2 H(+)
- PurE, Phosphoribosylcarboxyaminoimidazole (NCAIR) mutase (COG0041; EC 5.4.99.18): LM596_RS03705 (WP_010077681.1, 162 aa)
  5-carboxyamino-1-(5-phospho-D-ribosyl)imidazole + H(+) = 5-amino-1-(5-phospho-D-ribosyl)imidazole-4-carboxylate
- PurC, Phosphoribosylaminoimidazole-succinocarboxamide (SAICAR) synthase (COG0152; EC 6.3.2.6): LM596_RS03720 (WP_003688334.1, 239 aa)
  5-amino-1-(5-phospho-D-ribosyl)imidazole-4-carboxylate + L-aspartate + ATP = (2S)-2-[5-amino-1-(5-phospho-beta-D-ribosyl)imidazole-4-carboxamido]succinate + ADP + phosphate + 2 H(+)
- PurB, Adenylosuccinate lyase (COG0015; EC 4.3.2.2): LM596_RS03715 (WP_010077683.1, 431 aa)
  (1) N(6)-(1,2-dicarboxyethyl)-AMP = fumarate + AMP. (2) (2S)-2-[5-amino-1-(5-phospho-beta-D-ribosyl)imidazole-4-carboxamido]succinate = 5-amino-1-(5-phospho-beta-D-ribosyl)imidazole-4-carboxamide + fumarate
- PurH, Phosphoribosylaminoimidazolecarboxamide formyltransferase (AICAR transformylase) (COG0138; EC 2.1.2.3): LM596_RS03755 (WP_003688318.1, 512 aa)
  (6R)-10-formyltetrahydrofolate + 5-amino-1-(5-phospho-beta-D-ribosyl)imidazole-4-carboxamide = 5-formamido-1-(5-phospho-D-ribosyl)imidazole-4-carboxamide + (6S)-5,6,7,8-tetrahydrofolate
- PurA, Adenylosuccinate synthase (COG0104; EC 6.3.4.4): LM596_RS00075 (WP_010078003.1, 430 aa)
  IMP + L-aspartate + GTP = N(6)-(1,2-dicarboxyethyl)-AMP + GDP + phosphate + 2 H(+)
- GuaB, IMP dehydrogenase/GMP reductase (COG0516; EC 1.1.1.205): LM596_RS03570 (WP_003688049.1, 325 aa), LM596_RS10775 (WP_010078124.1, 494 aa)
  IMP + NAD(+) + H2O = XMP + NADH + H(+)
- GuaA1, GMP synthase, glutamine amidotransferase domain (COG0518; EC 6.3.5.2): LM596_RS01310 (WP_003689292.1, 517 aa)
  XMP + L-glutamine + ATP + H2O = GMP + L-glutamate + AMP + diphosphate + 2 H(+)
- GuaA2, GMP synthase, PP-ATPase domain/subunit (COG0519; EC 6.3.5.2): LM596_RS01310 (WP_003689292.1, 517 aa)
  XMP + L-glutamine + ATP + H2O = GMP + L-glutamate + AMP + diphosphate + 2 H(+)
Not found in this genome: PurT (COG0027), PurU (COG0788), PurP (COG1759), PurO (COG3363)
